Organism: Viridothelium virens. Proteins placed by automatic annotation (unreviewed entries).

Member: trimethyllysine dioxygenase (EC 1.14.11.8). Genes: EV356DRAFT_481653 (A0A6A6HFY7)
  N(6),N(6),N(6)-trimethyl-L-lysine + 2-oxoglutarate + O2 = (3S)-3-hydroxy-N(6),N(6),N(6)-trimethyl-L-lysine + succinate + CO2 [RHEA:14181]

Pathway: carnitine biosynthesis (amine and polyamine biosynthesis) in Viridothelium virens.
